One subsystem of AGORA2 Corynebacterium accolens ATCC 49725, a genome-scale metabolic model of Corynebacterium accolens ATCC 49725, version 2.01: 11 reactions and 6 genes.

1. Beta-Ureidopropionase (D-3-Amino-Isobutanoate Forming)
   3-Ureidoisobutyrate + H2O + 2 H+ => D-3-Amino-isobutanoate + CO2 + Ammonium  (cytosol)
   Genes: HMPREF0276_RS00890
   MetaNetX MNXR96346

2. DUTP Diphosphatase, EC 3.6.1.-, 3.6.1.23, 3.6.1.9
   dUTP + H2O => dUMP + H+ + Diphosphate  (cytosol)
   Genes: HMPREF0276_RS06270
   Rhea 10251; KEGG R02100; MetaNetX MNXR97822

3. 5-Nucleotidase (dUMP), EC 3.1.3.5, 3.1.3.89
   dUMP + H2O => Deoxyuridine + phosphate  (cytosol)
   Genes: HMPREF0276_RS06470 or HMPREF0276_RS08200
   Rhea 29358; KEGG R02102; MetaNetX MNXR102028

4. 5-Nucleotidase (UMP), EC 3.1.3.5
   H2O + UMP => phosphate + Uridine  (cytosol)
   Genes: HMPREF0276_RS06470 or HMPREF0276_RS08200
   Rhea 29362; KEGG R00963; MetaNetX MNXR102032

5. 5-Nucleotidase (dCMP), EC 3.1.3.5, 3.1.3.89
   dCMP + H2O => Deoxycytidine + phosphate  (cytosol)
   Genes: HMPREF0276_RS08200 or HMPREF0276_RS06470
   Rhea 29366; KEGG R01664; MetaNetX MNXR102033

6. Deoxycytidine Deaminase, EC 3.5.4.5
   Deoxycytidine + H2O + H+ => Deoxyuridine + Ammonium  (cytosol)
   Genes: HMPREF0276_RS03050
   Rhea 13436; KEGG R02485; MetaNetX MNXR97207

7. 5-Nucleotidase (CMP), EC 3.1.3.5, 3.1.3.91
   CMP + H2O => Cytidine + phosphate  (cytosol)
   Genes: HMPREF0276_RS08200 or HMPREF0276_RS06470
   Rhea 29370; KEGG R00511; MetaNetX MNXR102034

8. Cytidine Deaminase, EC 3.5.4.5
   Cytidine + H2O + H+ => Ammonium + Uridine  (cytosol)
   Genes: HMPREF0276_RS03050
   Rhea 16072; KEGG R01878; MetaNetX MNXR97039

9. 5-Nucleotidase (dTMP), EC 3.1.3.35, 3.1.3.5, 3.1.3.89
   dTMP + H2O => phosphate + Thymidine  (cytosol)
   Genes: HMPREF0276_RS06470 or HMPREF0276_RS08200
   Rhea 11083; KEGG R01569; MetaNetX MNXR102035

10. Thymidine Phosphorylase, EC 2.4.2.2, 2.4.2.4
   phosphate + Thymidine <=> 2-Deoxy-D-ribose 1-phosphate + Thymine  (cytosol)
   Genes: HMPREF0276_RS03055
   KEGG R01570; MetaNetX MNXR104887

11. B-Ureidopropionase, EC 3.5.1.6
   N-carbamoyl-beta-alaninate + H2O + 2 H+ => beta-alanine + CO2 + Ammonium  (cytosol)
   Genes: HMPREF0276_RS00890
   KEGG R00905; MetaNetX MNXR96347

Genes: HMPREF0276_RS00890, HMPREF0276_RS03050, HMPREF0276_RS06270, HMPREF0276_RS06470, HMPREF0276_RS08200, HMPREF0276_RS03055

Subsystem: Pyrimidine catabolism